Organism: Brassica napus
Source: MapMan bin assignment (PLAZA 5.0)

Genes assigned to this bin (43):
C08p48890, A03p22870, A07p23220, A09p49960, A06p19580, C04p02630, A09p65050, C03p27120, C04p36030, C08p31700, C03p63800, A01p25410, A09p49330, A08p30020, A06p29660, C08p13700, C05p08590, C03p66770, A06p15240, C06p24100, A03p23200, A06p07100, A04p31480, C08p23000, A07p29190,
A04p03770, A08p33980, C03p27700, A05p02210, C06p48910, C08p32370, C09p22180, C01p31840, C08p19190, C05p08740, A09p17830, C04p68890, A07p40520, A06p27410, A04p03310, C04p35410, C06p33080, C05p17440

MapMan bin: Phytohormone action > cytokinin > perception and signal transduction > A-type ARR response negative regulator
Identifier: 11.4.2.5
Parent bin: Phytohormone action > cytokinin > perception and signal transduction
